Tetrahydrofolate biosynthesis in Tsuneonella suprasediminis

Class: Cofactor biosynthesis. Proteins placed by automatic annotation (unreviewed entries).

Sub-pathway: 5,6,7,8-tetrahydrofolate from 7,8-dihydrofolate
Step 1 of 1: dihydrofolate reductase (EC 1.5.1.3). Genes: D6858_04630 (A0A419R463)
  (6S)-5,6,7,8-tetrahydrofolate + NADP(+) = 7,8-dihydrofolate + NADPH + H(+) [RHEA:15009]

Not placed at a step:
Other members. Genes: folK (D6858_00250, A0A419R5F1)
